neolinustatin bioactivation in Enterocloster clostridioformis
Subsystem of YL32 (AGStecher/OMM12-Resource), a genome-scale metabolic model of Enterocloster clostridioformis. It holds 15 reactions and 1 gene.

- H2O + CELB → 2 beta-D-Glucose in the cytosol. cellobiose glucohydrolase (EC 3.2.1.21), encoded by QQQ98235_1.
- H2O + CELB → 2 D-Glucose in the cytosol. cellobiose glucohydrolase (EC 3.2.1.21), encoded by QQQ98235_1.
- H2O + alpha-Methyl-D-glucoside ⇌ D-Glucose + Methanol in the cytosol. beta-glucosidase (methyl-alpha-D-glucoside) (EC 3.2.1.21), encoded by QQQ98235_1.
- H2O + beta-Methylglucoside ⇌ D-Glucose + Methanol in the cytosol. beta-glucosidase (EC 3.2.1.21), encoded by QQQ98235_1.
- H2O + beta-D-Glucosyl-2-coumarinate → D-Glucose + 2-Coumarinate in the cytosol. beta-D-Glucosyl-2-coumarinate glucohydrolase (EC 3.2.1.21), encoded by QQQ98235_1.
- H2O + D-Glucoside → D-Glucose + ROH in the cytosol. D-Glucoside glucohydrolase (EC 3.2.1.21), encoded by QQQ98235_1.
- H2O + Cyanoglycoside → D-Glucose + Cyanohydrin in the cytosol. Cyanoglycoside glucohydrolase (EC 3.2.1.21), encoded by QQQ98235_1.
- H2O + beta-Cellobiose → 2 beta-D-Glucose in the cytosol. cellobiose glucohydrolase (EC 3.2.1.21), encoded by QQQ98235_1.
- H2O + alpha-Cellobiose → 2 ALPHA-D-GLUCOSE in the cytosol. cellobiose glucohydrolase (EC 3.2.1.21), encoded by QQQ98235_1.
- H2O + Cyanoglycoside → beta-D-Glucose + Cyanohydrin in the cytosol. Cyanoglycoside glucohydrolase (EC 3.2.1.21), encoded by QQQ98235_1.
- H2O + Cyanoglycoside → Cyanohydrin + ALPHA-D-GLUCOSE in the cytosol. Cyanoglycoside glucohydrolase (EC 3.2.1.21), encoded by QQQ98235_1.
- H2O + beta-D-Glucosyl-2-coumarinate → beta-D-Glucose + 2-Coumarinate in the cytosol. beta-D-Glucosyl-2-coumarinate glucohydrolase (EC 3.2.1.21), encoded by QQQ98235_1.
- H2O + beta-D-Glucosyl-2-coumarinate → 2-Coumarinate + ALPHA-D-GLUCOSE in the cytosol. beta-D-Glucosyl-2-coumarinate glucohydrolase (EC 3.2.1.21), encoded by QQQ98235_1.
- H2O + Cellulose → beta-D-Glucose in the cytosol. 1,4-beta-D-Glucan glucohydrolase (EC 3.2.1.21), encoded by QQQ98235_1.
- 499 H2O + Cellulose-e0 → 500 D-Glucose in the extracellular space. Extracellular cellulose degradation (EC 3.2.1.21), encoded by QQQ98235_1.